Organism: Kutzneria viridogrisea DSM 43870. Proteins placed by automatic annotation (unreviewed entries).

Sub-pathway: 5-phospho-alpha-D-ribose 1-diphosphate from D-ribose 5-phosphate (route I)
Step 1 of 1: ribose-phosphate diphosphokinase (EC 2.7.6.1). Genes: prs (KALB_788, W5W034)
  D-ribose 5-phosphate + ATP = 5-phospho-alpha-D-ribose 1-diphosphate + AMP + H(+) [RHEA:15609]

Pathway: 5-phospho-alpha-D-ribose 1-diphosphate biosynthesis (metabolic intermediate biosynthesis) in Kutzneria viridogrisea DSM 43870.
